Pathway: Atrazine degradation - Marinarcus sediminis PCE-1
KEGG pathway mseq00791
Organism: Marinarcus sediminis PCE-1
Derived from the reference map by orthology, which does not show that the pathway is active here.
Only part of this genome's gene assignments is listed here.
Class: Metabolism > Xenobiotics biodegradation and metabolism

Reactions:
* Urea => CO2. Urea + H2O <=> CO2 + 2 Ammonia (R00131, EC 3.5.1.5). Catalysed by urease subunit alpha: ureC (ACNI3C_08470).
* Urea => HCO3-. Urea + 2 H2O <=> HCO3- + 2 Ammonia (R13420, EC 3.5.1.5). Catalysed by urease subunit alpha: ureC.
